Organism: Agromyces albus. Proteins placed by automatic annotation (unreviewed entries).

Member: phosphoenolpyruvate guanylyltransferase (EC 2.7.7.105). Genes: cofC (ESP51_07670, A0A4Q2L5T3)
  phosphoenolpyruvate + GTP + H(+) = enolpyruvoyl-2-diphospho-5'-guanosine + diphosphate [RHEA:30519]

Pathway: coenzyme F420 biosynthesis (cofactor biosynthesis) in Agromyces albus.
